Vitamin B6 metabolism - Thermosulfuriphilus ammonigenes
KEGG pathway tav00750
Organism: Thermosulfuriphilus ammonigenes (Prokaryotes > Bacteria > Thermodesulfobacteriota > Thermosulfuriphilus)
Genes are placed on KEGG's reference pathway by orthology. The organism may not use every step.
Class: Metabolism > Metabolism of cofactors and vitamins

Reactions
* O-Phospho-4-hydroxy-L-threonine => 2-Amino-3-oxo-4-phosphonooxybutyrate. O-Phospho-4-hydroxy-L-threonine + NAD+ <=> 2-Amino-3-oxo-4-phosphonooxybutyrate + NADH + H+ (R05681, EC 1.1.1.262). Catalysed by 4-hydroxythreonine-4-phosphate dehydrogenase: pdxA (G4V39_06045).
* 2-Amino-3-oxo-4-phosphonooxybutyrate => 3-Amino-2-oxopropyl phosphate. 2-Amino-3-oxo-4-phosphonooxybutyrate <=> 3-Amino-2-oxopropyl phosphate + CO2 (R07406, EC 1.1.1.262). Catalysed by 4-hydroxythreonine-4-phosphate dehydrogenase: pdxA.
* 3-Amino-2-oxopropyl phosphate => Pyridoxine phosphate. 3-Amino-2-oxopropyl phosphate + 1-Deoxy-D-xylulose 5-phosphate <=> Pyridoxine phosphate + Orthophosphate + 2 H2O (R05838, EC 2.6.99.2). Catalysed by pyridoxine 5-phosphate synthase: G4V39_10210.
* O-Phospho-4-hydroxy-L-threonine => 4-Hydroxy-L-threonine. O-Phospho-4-hydroxy-L-threonine + H2O <=> 4-Hydroxy-L-threonine + Orthophosphate (R05086, EC 4.2.3.1). Catalysed by threonine synthase: G4V39_05210.
